Pyridoxine 5'-phosphate biosynthesis in Saccharopolyspora dendranthemae

Class: Cofactor biosynthesis. Proteins placed by automatic annotation (unreviewed entries).

Sub-pathway: pyridoxine 5'-phosphate from D-erythrose 4-phosphate
Step 3 of 5: phosphoserine transaminase (EC 2.6.1.52). Genes: serC (FHU35_17166, A0A561TZI7)
  O-phospho-L-serine + 2-oxoglutarate = 3-phosphooxypyruvate + L-glutamate [RHEA:14329]
  4-(phosphooxy)-L-threonine + 2-oxoglutarate = (R)-3-hydroxy-2-oxo-4-phosphooxybutanoate + L-glutamate [RHEA:16573]
